Non-phosphorylated Entner-Doudoroff pathway in Ensifer adhaerens Casida A

Genome GCF_000697965.2 (Alphaproteobacteria); 11 of 11 orthologous groups present.

- Gdh, Glucose 1-dehydrogenase (COG1063; EC 1.1.1.47): FA04_RS07250 (WP_034791309.1, 342 aa), FA04_RS11820 (WP_060611193.1, 344 aa), FA04_RS17860 (WP_034801646.1, 340 aa), FA04_RS27485 (WP_034787774.1, 348 aa), FA04_RS28875 (WP_034801557.1, 328 aa), FA04_RS28905 (WP_034801565.1, 344 aa), FA04_RS32255 (WP_029742884.1, 357 aa), FA04_RS33990 (WP_034800017.1, 391 aa)
  (1) D-glucose + NADP(+) = D-glucono-1,5-lactone + NADPH + H(+). (2) D-glucose + NAD(+) = D-glucono-1,5-lactone + NADH + H(+)
- Gld, Glucose 1-dehydrogenase (COG2303; EC 1.1.5.9): FA04_RS03205 (WP_034789201.1, 549 aa), FA04_RS09415 (WP_034793394.1, 523 aa), FA04_RS16125 (WP_034802327.1, 531 aa), FA04_RS17490 (WP_034803005.1, 551 aa), FA04_RS17500 (WP_034803011.1, 499 aa), FA04_RS20750 (WP_034789849.1, 537 aa), FA04_RS28390 (WP_234798897.1, 535 aa), FA04_RS28915 (WP_034801605.1, 531 aa), FA04_RS29105 (WP_034798552.1, 561 aa), FA04_RS31685 (WP_034798148.1, 1900 aa), FA04_RS35800 (WP_208870269.1, 233 aa), FA04_RS36295 (WP_208870270.1, 270 aa)
  a quinone + D-glucose = D-glucono-1,5-lactone + a quinol
- Gnl, Gluconolactonase (COG3386; EC 3.1.1.17): FA04_RS02250 (WP_034801025.1, 294 aa), FA04_RS27235 (WP_034787905.1, 297 aa), FA04_RS29155 (WP_034798562.1, 303 aa)
  D-glucono-1,5-lactone + H2O = D-gluconate + H(+)
- GntK, Gluconate kinase (COG3265; EC 2.7.1.12): FA04_RS20250 (WP_034787499.1, 169 aa)
  D-gluconate + ATP = 6-phospho-D-gluconate + ADP + H(+)
- GntF, Gluconate kinase (COG1070; EC 2.7.1.12): FA04_RS01250 (WP_034796958.1, 462 aa), FA04_RS11260 (WP_034792210.1, 428 aa), FA04_RS11280 (WP_034792204.1, 525 aa), FA04_RS15730 (WP_034787284.1, 484 aa), FA04_RS21440 (WP_034789972.1, 489 aa), FA04_RS26320 (WP_034805608.1, 509 aa)
  D-gluconate + ATP = 6-phospho-D-gluconate + ADP + H(+)
- Gad, Gluconate dehydratase (COG4948; EC 4.2.1.39): FA04_RS07985 (WP_034795044.1, 327 aa), FA04_RS20745 (WP_034789633.1, 405 aa), FA04_RS25515 (WP_064817042.1, 380 aa), FA04_RS27095 (WP_051659590.1, 393 aa), FA04_RS30485 (WP_034801896.1, 382 aa), FA04_RS30560 (WP_064817069.1, 378 aa), FA04_RS32015 (WP_034796414.1, 425 aa), FA04_RS32045 (WP_034796426.1, 370 aa), FA04_RS32785 (WP_034798993.1, 382 aa)
  D-gluconate = 2-dehydro-3-deoxy-D-gluconate + H2O
- CutA, Glyceraldehyde dehydrogenase large chain (COG1529; EC 1.2.99.8): FA04_RS09485 (WP_034793358.1, 717 aa), FA04_RS16275 (WP_034802395.1, 781 aa), FA04_RS29705 (WP_034791745.1, 768 aa)
  D-glyceraldehyde + A + H2O = (R)-glycerate + AH2 + H(+)
- CutB, Glyceraldehyde dehydrogenase medium chain (COG1319; EC 1.2.99.8): FA04_RS16270 (WP_034802393.1, 265 aa), FA04_RS29695 (WP_034791741.1, 287 aa)
  D-glyceraldehyde + A + H2O = (R)-glycerate + AH2 + H(+)
- CutC, Glyceraldehyde dehydrogenase small chain (COG2080; EC 1.2.99.8): FA04_RS09490 (WP_034793355.1, 151 aa), FA04_RS16280 (WP_034802397.1, 162 aa), FA04_RS29700 (WP_034791743.1, 160 aa)
  D-glyceraldehyde + A + H2O = (R)-glycerate + AH2 + H(+)
- GckA, Glycerate 2-kinase (COG2379; EC 2.7.1.165): FA04_RS17480 (WP_034802999.1, 421 aa), FA04_RS22240 (WP_034799388.1, 422 aa), FA04_RS28935 (WP_034801573.1, 419 aa), FA04_RS30635 (WP_034798684.1, 422 aa)
  (R)-glycerate + ATP = (2R)-2-phosphoglycerate + ADP + H(+)
- GarK, Glycerate 2-kinase (COG1929; EC 2.7.1.165): FA04_RS26175 (WP_034805670.1, 390 aa)
  (R)-glycerate + ATP = (2R)-2-phosphoglycerate + ADP + H(+)
